MyD88-independent TLR4 cascade

Organism: Dictyostelium discoideum
Source: Reactome R-DDI-166166; GO: MyD88-independent toll-like receptor signaling pathway (GO:0002756)

Inferred computationally, by protein orthology, from the curated human pathway; names of forms and residue numbers follow that pathway's proteins.

Part of: Toll Like Receptor 4 (TLR4) Cascade
Child pathways:
- TRIF (TICAM1)-mediated TLR4 signaling

References, PMID: 15276183, 18222170, 12855817, 18297073, 12539043, 14556004

Genes (sub-pathways included) (52): DDB_G0267744, DDB_G0267754, DDB_G0268444, DDB_G0271350, DDB_G0272098, DDB_G0272340, DDB_G0272348, DDB_G0272454, DDB_G0272602, DDB_G0272829, DDB_G0273199, DDB_G0273433, DDB_G0273435, DDB_G0274183, DDB_G0277243, DDB_G0277449, DDB_G0278133, DDB_G0278183, DDB_G0278635, DDB_G0279513, DDB_G0279745, DDB_G0280557, DDB_G0280643, DDB_G0280855, DDB_G0285149, DDB_G0285449, DDB_G0286465, DDB_G0288619, DDB_G0290883, DDB_G0290931, DDB_G0290965, DDB_G0290971, DDB_G0291023, DDB_G0292880, DDB_G0293202, dlrA, erkA, glkA, nek4, pho2a, pppA, psrA, ubqB, ubqD, ubqF, ubqG, ubqH, ubqI, ubqJ, ubqO, usp14, zfaA